Lipid metabolism > phytosterol biosynthesis > phytosterol C4-demethylation complex > 3-beta hydroxysteroid dehydrogenase component CSD
Magnolia biondii, MapMan bin assignment (PLAZA 5.0)

Identifier: 5.5.2.3
Parent bin: Lipid metabolism > phytosterol biosynthesis > phytosterol C4-demethylation complex

Genes assigned to this bin (2):
- MBI13_g27165_MAGBIO
- MBI13_g13883_MAGBIO
